Pantothenate/CoA biosynthesis in Candidatus Roseilinea

Genome GCA_025998955.1 (Chloroflexota); 5 of 13 orthologous groups present.

- PanE, Ketopantoate reductase (COG1893; EC 1.1.1.169): KatS3mg053_0618 (BCX02680.1, 300 aa), KatS3mg053_1984 (BCX04046.1, 352 aa)
  (R)-pantoate + NADP(+) = 2-dehydropantoate + NADPH + H(+)
- PanK, Pantothenate kinase (COG5146; EC 2.7.1.33): KatS3mg053_1108 (BCX03170.1, 282 aa)
  (R)-pantothenate + ATP = (R)-4'-phosphopantothenate + ADP + H(+)
- CoaBC, Phosphopantothenoylcysteine synthetase (COG0452; EC 4.1.1.36;EC 6.3.2.5): KatS3mg053_2042 (BCX04104.1, 172 aa)
  N-[(R)-4-phosphopantothenoyl]-L-cysteine + H(+) = (R)-4'-phosphopantetheine + CO2; (R)-4'-phosphopantothenate + L-cysteine + CTP = N-[(R)-4-phosphopantothenoyl]-L-cysteine + CMP + diphosphate + H(+)
- CoaD, Phosphopantetheine adenylyltransferase (COG0669; EC 2.7.7.3): KatS3mg053_0226 (BCX02288.1, 160 aa)
  (R)-4'-phosphopantetheine + ATP + H(+) = 3'-dephospho-CoA + diphosphate
- CoaE, Dephospho-CoA kinase (COG0237; EC 2.7.1.24): KatS3mg053_0510 (BCX02572.1, 197 aa)
  3'-dephospho-CoA + ATP = ADP + CoA + H(+)
Not found in this genome: PanB (COG0413), PanD (COG0853), GadA (COG0076), PanC (COG0414), aPPS (COG1701), CoaA (COG1072), PoK (COG1829), CAB4 (COG1019)
